Organism: Erigeron canadensis
Source: MapMan bin assignment (PLAZA 5.0)

Genes assigned to this bin (2):
- ECA247G0513
- ECA248G3440

MapMan bin: Photosynthesis > photophosphorylation > photosystem II > PS-II complex > component PsbW
Identifier: 1.1.1.2.11
Parent bin: Photosynthesis > photophosphorylation > photosystem II > PS-II complex
